Organism: Fusarium culmorum. Proteins placed by automatic annotation (unreviewed entries).

Member: succinate-semialdehyde dehydrogenase (NAD(+)) (EC 1.2.1.24); succinate-semialdehyde dehydrogenase [NAD(P)(+)] (EC 1.2.1.16); succinate-semialdehyde dehydrogenase (NADP(+)) (EC 1.2.1.79). Genes: FCULG_00008627 (A0A2T4H0S7), FCULG_00003510 (A0A2T4HBF5)
  succinate semialdehyde + NAD(+) + H2O = succinate + NADH + 2 H(+) [RHEA:13217]
  succinate semialdehyde + NADP(+) + H2O = succinate + NADPH + 2 H(+) [RHEA:13213]

Pathway: 4-aminobutanoate degradation (amino-acid degradation) in Fusarium culmorum.
